Siroheme biosynthesis in Corticibacter populi

Class: Porphyrin-containing compound metabolism. Proteins placed by automatic annotation (unreviewed entries).

Other members. Genes: cobA (D8I35_16205, A0A3M6QKL1), cobA (D8I35_06410, A0A3M6R0I2)
